Organism: Actinokineospora alba. Proteins placed by automatic annotation (unreviewed entries).

Sub-pathway: S-adenosylmethioninamine from S-adenosyl-L-methionine
Step 1 of 1: adenosylmethionine decarboxylase (EC 4.1.1.50). Genes: speH (SAMN05192558_105167, A0A1H0N2W9)
  S-adenosyl-L-methionine + H(+) = S-adenosyl 3-(methylsulfanyl)propylamine + CO2 [RHEA:15981]

Pathway: S-adenosylmethioninamine biosynthesis (amine and polyamine biosynthesis) in Actinokineospora alba.
